CMP-3-deoxy-D-manno-octulosonate biosynthesis in Butyricimonas faecalis

Class: Nucleotide-sugar biosynthesis. Proteins placed by automatic annotation (unreviewed entries).

Sub-pathway: CMP-3-deoxy-D-manno-octulosonate from 3-deoxy-D-manno-octulosonate and CTP
Step 1 of 1: 3-deoxy-manno-octulosonate cytidylyltransferase (EC 2.7.7.38). Genes: kdsB (D8S85_14415, A0A3Q9IQS8)
  3-deoxy-alpha-D-manno-oct-2-ulosonate + CTP = CMP-3-deoxy-beta-D-manno-octulosonate + diphosphate [RHEA:23448]
